Inorganic Ion Transport and Metabolism in Spirosoma aerolatum KACC 17939
Subsystem of EMBL GEMs Spirosoma aerolatum KACC 17939, a genome-scale metabolic model of Spirosoma aerolatum KACC 17939. It holds 21 reactions and 17 genes.
The model file names no subsystems; reactions are grouped by the subsystem or pathway that their identifiers have in BiGG, VMH, KEGG or MetaCyc, so a group may be only a fragment of its pathway.

1. Chloride transport out via proton antiport (2:1) (periplasm)
   H+ [cytosol] + 2 Chloride [periplasm] => 2 Chloride [cytosol] + H+ [periplasm]
   Genes: WP_080056039.1

2. Cobalt (Co+2) transport out via proton antiport (periplasm)
   Co2+ [cytosol] + H+ [periplasm] => H+ [cytosol] + Co2+ [periplasm]
   Genes: WP_080055884.1 or WP_080057542.1 or WP_080060089.1

3. Copper transport in via permease (no H+)
   Cu2+ [periplasm] => Cu2+ [cytosol]

4. Glycosyl transferase
   Enterochelin + UDPglucose => H+ + UDP + Enterobactin monoglycosylated  (cytosol)

5. Glycosyl transferase
   UDPglucose + Enterobactin monoglycosylated => H+ + UDP + Salmochelin-S4  (cytosol)

6. Enterochelin transport (secretion periplasm)
   Enterochelin [periplasm] + H+ [periplasm] => H+ [cytosol] + Enterochelin [extracellular space]
   Genes: WP_080056370.1

7. Potassium transport in via proton symport (periplasm)
   H+ [periplasm] + Potassium [periplasm] => H+ [cytosol] + Potassium [cytosol]
   Genes: WP_080057048.1 or WP_080057367.1 or WP_080058811.1

8. Magnesium (Mg+2) ABC transporter (ubtake, periplasm), EC 3.6.3.2
   ATP [cytosol] + H2O [cytosol] + Magnesium [periplasm] => ADP [cytosol] + H+ [cytosol] + Magnesium [cytosol] + Phosphate [cytosol]
   Genes: WP_080055414.1 or WP_080057884.1 or WP_080059576.1

9. Manganese (Mn+2) transport out via proton antiport (periplasm)
   Mn2+ [cytosol] + H+ [periplasm] => H+ [cytosol] + Mn2+ [periplasm]
   Genes: WP_080055884.1 or WP_080057542.1 or WP_080060089.1

10. Sodium transport out via proton antiport (cytoplasm to periplasm)
   Sodium [cytosol] + H+ [periplasm] => H+ [cytosol] + Sodium [periplasm]
   Genes: WP_080056038.1 or WP_080058101.1

11. Ammonia reversible transport (periplasm)
   Ammonium [periplasm] <=> Ammonium [cytosol]
   Genes: WP_080057788.1 (can also be spontaneous)

12. Nickle (Ni+2) transport out via proton antiport (periplasm)
   Nickel [cytosol] + H+ [periplasm] => H+ [cytosol] + Nickel [periplasm]
   Genes: WP_080055884.1 or WP_080057542.1 or WP_080060089.1

13. O2 transport via diffusion (periplasm)
   O2 [periplasm] <=> O2 [cytosol]
   Genes: none (spontaneous)

14. Phosphate reversible transport via symport (periplasm)
   H+ [periplasm] + Phosphate [periplasm] <=> H+ [cytosol] + Phosphate [cytosol]
   Genes: WP_080059091.1

15. Salmochelin S4 transport secretion periplasm
   H+ [periplasm] + Salmochelin-S4 [periplasm] => H+ [cytosol] + Salmochelin-S4 [extracellular space]

16. Sulfate transport in via proton symport (periplasm to cytoplasm)
   H+ [periplasm] + Sulfate [periplasm] => H+ [cytosol] + Sulfate [cytosol]

17. Zinc (Zn+2) transport out via proton antiport (periplasm)
   Zinc [cytosol] + H+ [periplasm] => H+ [cytosol] + Zinc [periplasm]
   Genes: WP_080055884.1 or WP_080057542.1 or WP_080060089.1

18. Cadmium (Cd+2) transport out via proton antiport (periplasm)
   Cadmium [cytosol] + H+ [periplasm] => H+ [cytosol] + Cadmium [periplasm]
   Genes: WP_080055884.1 or WP_080057542.1 or WP_080060089.1

19. Cadmium (+2) transport in via permease (no H+)
   Cadmium [periplasm] => Cadmium [cytosol]

20. Iron (II) transport via ABC system (periplasm)
   ATP [cytosol] + H2O [cytosol] + Fe2+ [periplasm] => ADP [cytosol] + Fe2+ [cytosol] + H+ [cytosol] + Phosphate [cytosol]
   Genes: WP_080054070.1 or WP_080060169.1

21. Iron (Fe+2) transport out via proton antiport (periplasm)
   Fe2+ [cytosol] + H+ [periplasm] => H+ [cytosol] + Fe2+ [periplasm]
   Genes: WP_080057542.1